# O-Antigen nucleotide sugar biosynthesis - Pseudoclavibacter triregionum
KEGG pathway psev00541
Organism: Pseudoclavibacter triregionum (Prokaryotes > Bacteria > Actinomycetota > Pseudoclavibacter)
The steps and any description are KEGG's general ones. This genome's genes are matched to them by orthology.
Class: Metabolism > Glycan biosynthesis and metabolism

The O-antigen is a repetitive glycan polymer with a repeat unit of two to six sugar residues, and comprises the outermost and immunogenic domain of the lipopolysaccharide (map00540). Most of the sugar residues are derived from nucleotide sugars and the genes for their biosynthesis seem to be well conserved among Gram-negative bacterial species. They include UDP-sugars synthesized from Glc-1P via UDP-Glc or from GlcNAc-1P via UDP-GlcNAc, GDP-sugars synthesized from Fru-6P via GDP-Man, and dTDP-sugars and CDP-sugars synthesized from Glc-1P via dTDP-Glc and CDP-Glc, respectively. CMP-sugars are also synthesized from UDP-GlcNAc. The O-antigen nucleotide sugar biosynthesis genes often form gene clusters with glycosyltransferase genes and other processing genes such as for translocation and polymerization.

dTDP-L-Rha biosynthesis, Glc-1P => dTDP-L-Rha (module M00793, complete in this genome)
Step 1: D-Glucose 1-phosphate => dTDP-glucose. dTTP + D-Glucose 1-phosphate <=> Diphosphate + dTDP-glucose (R02328, EC 2.7.7.24). Catalysed by glucose-1-phosphate thymidylyltransferase: rmlA (USB125703_01043).
Step 2: dTDP-glucose => dTDP-4-oxo-6-deoxy-D-glucose. dTDP-glucose <=> dTDP-4-oxo-6-deoxy-D-glucose + H2O (R06513, EC 4.2.1.46). Catalysed by dTDP-glucose 4,6-dehydratase: strE (USB125703_01040).
Step 3: dTDP-4-oxo-6-deoxy-D-glucose <=> dTDP-4-dehydro-beta-L-rhamnose (R06514, EC 5.1.3.13). Catalysed by dTDP-4-dehydrorhamnose 3,5-epimerase: rmlC (USB125703_01042).
Step 4: dTDP-4-dehydro-beta-L-rhamnose => dTDP-L-rhamnose. dTDP-L-rhamnose + NADP+ <=> dTDP-4-dehydro-beta-L-rhamnose + NADPH + H+ (R02777, EC 1.1.1.133). Catalysed by dTDP-4-dehydrorhamnose reductase: strL (USB125703_01039).

Further reactions
- UDP-glucose => UDP-glucuronate. UDP-glucose + H2O + 2 NAD+ <=> UDP-glucuronate + 2 NADH + 2 H+ (R00286, EC 1.1.1.22). Catalysed by UDPglucose 6-dehydrogenase: rkpK (USB125703_00169).
- D-Mannose 1-phosphate <=> GDP-mannose. GTP + D-Mannose 1-phosphate <=> Diphosphate + GDP-mannose (R00885, EC 2.7.7.13). Catalysed by mannose-1-phosphate guanylyltransferase: manC1 (USB125703_01002).
- D-Glucose 1-phosphate <=> UDP-glucose. UTP + D-Glucose 1-phosphate <=> Diphosphate + UDP-glucose (R00289, EC 2.7.7.9). Catalysed by UTP--glucose-1-phosphate uridylyltransferase: gtaB (USB125703_00257).
- N-Acetyl-alpha-D-glucosamine 1-phosphate => UDP-N-acetyl-alpha-D-glucosamine. UTP + N-Acetyl-alpha-D-glucosamine 1-phosphate <=> Diphosphate + UDP-N-acetyl-alpha-D-glucosamine (R00416, EC 2.7.7.23). Catalysed by bifunctional UDP-N-acetylglucosamine pyrophosphorylase / glucosamine-1-phosphate N-acetyltransferase: glmU (USB125703_01289).

Compounds on the reference map, across all species
UDP-glucose; UDP-N-acetyl-alpha-D-glucosamine; UDP-alpha-D-galactose; D-Fructose 6-phosphate; GDP-mannose; D-Glucose 1-phosphate; CMP-N-acetylneuraminate; UDP-glucuronate; UDP-N-acetyl-D-galactosamine; N-Acetylneuraminate; D-Mannose 6-phosphate; GDP-L-fucose; CDP-glucose; UDP-D-galacturonate; D-Mannose 1-phosphate; N-Acetyl-D-mannosamine; dTDP-4-dehydro-beta-L-rhamnose; dTDP-glucose; UDP-N-acetyl-D-mannosamine; CDP-4-dehydro-6-deoxy-D-glucose; GDP-4-dehydro-6-deoxy-D-mannose; CDP-abequose; UDP-L-iduronate; GDP-6-deoxy-D-talose; GDP-6-deoxy-D-mannose; dTDP-6-deoxy-beta-L-talose; dTDP-L-rhamnose; CDP-3,6-dideoxy-D-glucose; CDP-3,6-dideoxy-D-mannose; UDP-alpha-D-galactofuranose; dTDP-4-amino-4,6-dideoxy-D-glucose; CDP-4-dehydro-3,6-dideoxy-D-glucose; dTDP-4-amino-4,6-dideoxy-D-galactose; N-Acetyl-alpha-D-glucosamine 1-phosphate; UDP-N-acetyl-2-amino-2-deoxy-D-glucuronate; UDP-2-acetamido-4-dehydro-2,6-dideoxyglucose; UDP-2-acetamido-4-amino-2,4,6-trideoxy-alpha-D-glucose; dTDP-4-acetamido-4,6-dideoxy-D-glucose; UDP-N-acetyl-D-mannosaminouronate; dTDP-D-fucose; dTDP-4-oxo-6-deoxy-D-glucose; dTDP-3-oxo-6-deoxy-D-glucose; dTDP-3-amino-3,6-dideoxy-D-glucose; UDP-N-acetyl-D-galactosaminuronic acid; CDP-4-dehydro-3,6-dideoxy-D-glucose epimer; CDP-ascarylose; UDP-2,3-diacetamido-2,3-dideoxy-alpha-D-glucuronate; UDP-2,3-diacetamido-2,3-dideoxy-alpha-D-mannuronate; UDP-2-acetamido-2,6-dideoxy-beta-L-arabino-hexos-4-ulose; dTDP-3-amino-3,6-dideoxy-alpha-D-galactopyranose; dTDP-3-dehydro-6-deoxy-alpha-D-galactopyranose; UDP-4-amino-4,6-dideoxy-N-acetyl-beta-L-altrosamine; UDP-2,4-bis(acetamido)-2,4,6-trideoxy-beta-L-altropyranose; 2,4-Bis(acetamido)-2,4,6-trideoxy-beta-L-altropyranose; Pseudaminic acid; CMP-pseudaminic acid; dTDP-3-acetamido-3,6-dideoxy-alpha-D-galactopyranose; UDP-2-acetamido-3-amino-2,3-dideoxy-alpha-D-glucuronate; UDP-2-acetamido-2-deoxy-alpha-D-ribo-hex-3-uluronate; dTDP-4-acetamido-4,6-dideoxy-alpha-D-galactose; GDP-4-dehydro-3,6-dideoxy-alpha-D-mannose; GDP-beta-L-colitose; GDP-4-amino-4,6-dideoxy-alpha-D-mannose; GDP-4-acetamido-4,6-dideoxy-alpha-D-mannose; dTDP-alpha-D-fucofuranose; UDP-2-acetamido-2,6-dideoxy-beta-L-talose; UDP-2-acetamido-2,6-dideoxy-beta-L-lyxo-4-hexulose; UDP-N-acetyl-beta-L-fucosamine; UDP-2-acetamido-2-deoxy-alpha-D-galacturonamide; UDP-2,3-dideoxy-2-acetamido-3-acetamidino-alpha-D-mannuronic acid; UDP-2-acetamido-4-(D-alanylamino)-2,4,6-trideoxy-alpha-D-glucopyranose; UDP-2-acetamido-4-(D-alanylamino)-2,4,6-trideoxy-alpha-D-mannopyranose; 2-Acetamido-4-(D-alanylamino)-2,4,6-trideoxy-D-mannopyranose; 5-N-Acetyl-7-N-(D-alanyl)-legionaminic acid; CMP-5-N-acetyl-7-N-(D-alanyl)-legionaminic acid; UDP-2,4-diacetamido-2,4,6-trideoxy-beta-L-idose; UDP-2,4-diacetamido-2,4,6-trideoxy-beta-L-gulose; 2,4-Diacetamido-2,4,6-trideoxy-beta-L-gulose; 5,7-Diacetamido-3,5,7,9-tetradeoxy-L-glycero-D-galacto-non-2-ulosonic acid; CMP-5,7-diacetamido-3,5,7,9-tetradeoxy-L-glycero-D-galacto-non-2-ulosonic acid; dTDP-3-acetamido-3,6-dideoxy-alpha-D-glucose; UDP-2-acetamido-2,6-dideoxy-beta-L-mannose; UDP-2-acetamido-2,6-dideoxy-beta-L-glucose; UDP-2-acetamido-2,6-dideoxy-alpha-D-galactose; UDP-2-acetamido-2,6-dideoxy-alpha-D-glucose; UDP-2,6-dideoxy-2-acetamidino-beta-L-galactose; UDP-4-amino-4,6-dideoxy-N-acetyl-beta-L-idosamine; GDP-N-formyl-alpha-D-perosamine; UDP-2-acetamido-4-amino-2,4,6-trideoxy-D-galactose; UDP-2-acetamido-2-deoxy-L-altruronic acid

Modules complete in this genome
- dTDP-L-Rha biosynthesis, Glc-1P => dTDP-L-Rha (M00793)

Related pathways
- Amino sugar and nucleotide sugar metabolism
